Phospholipid metabolism in Methylovirgula ligni

Class: Lipid metabolism. Proteins placed by automatic annotation (unreviewed entries).

Member: acyl phosphate:glycerol-3-phosphate acyltransferase (EC 2.3.1.275). Genes: plsY (DES32_3025, A0A3D9YQ77)
  an acyl phosphate + sn-glycerol 3-phosphate = a 1-acyl-sn-glycero-3-phosphate + phosphate [RHEA:34075]
Member: phosphate acyltransferase (EC 2.3.1.274). Genes: plsX (DES32_2285, A0A3D9YUF0)
  a fatty acyl-[ACP] + phosphate = an acyl phosphate + holo-[ACP] [RHEA:42292]
